CXCR4: predicted functional interactions
Reactome functional interaction network. Organism: Homo sapiens.

- CXCR4 has a predicted functional interaction (classifier score) with ACKR3 (0.94), ADRA1A (0.91), ADRA1B (0.93), CCR5 (0.93), CXCR3 (0.93), F2RL1 (0.88), JAK1 (0.91), P2RY10 (0.90), TYK2 (0.89).